5-methoxycarbonylmethyl-2-thiouridine-tRNA biosynthesis in Panthera tigris altaica

Class: tRNA modification. Proteins placed by automatic annotation (unreviewed entries).

Member: tRNA carboxymethyluridine synthase (EC 2.3.1.311). Genes: ENSPTIG00000010521.1 (A0A8C9JIT9)
  uridine(34) in tRNA + acetyl-CoA + S-adenosyl-L-methionine + H2O = 5-(carboxymethyl)uridine(34) in tRNA + 5'-deoxyadenosine + L-methionine + CoA + 2 H(+) [RHEA:61020]
Other members. Genes: ENSPTIG00000004053.1 (A0A8C9J1L0), ENSPTIG00000002104.1 (A0A8C9J3K4), ENSPTIG00000004445.1 (A0A8C9J5I7), URM1 (A0A8C9JZZ2), ENSPTIG00000017367.1 (A0A8C9K7U2), ENSPTIG00000015449.1 (A0A8C9KE32)
